O-Antigen repeat unit biosynthesis - Ammonifex degensii
KEGG pathway adg00542
Organism: Ammonifex degensii (Prokaryotes > Bacteria > Clostridia > Ammonifex)
Projected from a reference pathway through KEGG orthologs, so not all of it need apply to this organism.
Class: Metabolism > Glycan biosynthesis and metabolism

[Genes]
Adeg_1971: Glycosyl transferase, family 4, conserved region [K02851; EC 2.7.8.33, 2.7.8.35]
